Two-component system - Acidovorax carolinensis NA2
KEGG pathway acid02020
Organism: Acidovorax carolinensis NA2 (Prokaryotes > Bacteria > Betaproteobacteria > Acidovorax)
Derived from the reference map by orthology, which does not show that the pathway is active here.
Class: Environmental Information Processing > Signal transduction

## Interactions and regulation (reference wiring, genes placed by orthology)
Orthophosphate is linked to CBP33_12330 [phoR] (relation type not given).
CBP33_12330 [phoR] activates CBP33_12335 [phoB] by phosphorylation.
Nitrate/Nitrite is linked to CBP33_01790 [narX] (relation type not given).
CBP33_01790 [narX] activates CBP33_01795 [narL]/CBP33_13515 [narL] by phosphorylation.
CBP33_01795 [narL]/CBP33_13515 [narL] induces expression of CBP33_01810 [narG], CBP33_01815 [narH], CBP33_01820 [narJ] and CBP33_01825 [narI].
Potassium cation is linked to CBP33_07920 [envZ] (relation type not given).
CBP33_07920 [envZ] activates CBP33_07925 [ompR] by phosphorylation.
Copper is linked to CBP33_06975 [cusS]/CBP33_07330 [cusS] (relation type not given).
CBP33_06975 [cusS]/CBP33_07330 [cusS] activates CBP33_06980 [cusR]/CBP33_07325 [cusR] by phosphorylation.
CBP33_06980 [cusR]/CBP33_07325 [cusR] induces expression of CBP33_07070 [cusC], CBP33_07075 [cusB] and CBP33_07080 [cusA].
CBP33_06075 [baeS] activates CBP33_06080 [baeR] by phosphorylation.
CBP33_06080 [baeR] represses expression of CBP33_05855 [mdtA], CBP33_05860 [mdtB] and CBP33_05865 [mdtC].
L-Noradrenaline/L-Adrenaline activates CBP33_03305 [qseC].
CBP33_03305 [qseC] activates CBP33_03310 [qseB] by phosphorylation.
CBP33_03310 [qseB] induces expression of CBP33_16040 [fliC]/CBP33_16045 [fliC], fliA, CBP33_16050 [motA], CBP33_05695 [flhD] and CBP33_05690 [flhC].
CBP33_02685 [tctE]/CBP33_06650 [tctE] activates CBP33_06655 [tctD] by phosphorylation.
CBP33_06655 [tctD] induces expression of CBP33_06670 [tctA]/CBP33_16330 [tctA], CBP33_06665 [tctB]/CBP33_16335 [tctB] and CBP33_06660 [tctC].
CBP33_11065 [glnD] activates CBP33_12120 [glnB].
CBP33_12120 [glnB] activates CBP33_12695 [glnL].
CBP33_12695 [glnL] activates CBP33_12690 [glnG] by phosphorylation.
CBP33_12690 [glnG] induces expression of CBP33_12705 [glnA].
Nitrogen is linked to CBP33_12695 [glnL] and CBP33_01670 [ntrY] (relation type not given).
CBP33_01670 [ntrY] activates CBP33_01675 [ntrX] by phosphorylation.
CBP33_03595 [pilS] activates the complex of CBP33_03590 [pilR] + CBP33_17445 [rpoN] by phosphorylation.
The complex of CBP33_03590 [pilR] + CBP33_17445 [rpoN] induces expression of CBP33_18415 [pilA]/CBP33_18420 [pilA].
L-Noradrenaline/L-Adrenaline is linked to CBP33_03305 [qseC] (relation type not given).
The complex of CBP33_03745 [pilJ] + CBP33_03750 [chpA] + CBP33_03740 [pilI] activates CBP33_03730 [pilG] and CBP33_03735 [pilH] by phosphorylation.
The complex of CBP33_15920 [cheA] + CBP33_13950 [aer] group (CBP33_13950 [aer], CBP33_00175 [mcp], CBP33_00830 [mcp], CBP33_03080 [mcp], CBP33_04870 [mcp], CBP33_05410 [mcp], CBP33_09640 [mcp], CBP33_09685 [mcp], CBP33_10860 [mcp], CBP33_11330 [mcp], CBP33_12140 [mcp], CBP33_13045 [mcp], CBP33_14395 [mcp], CBP33_18180 [mcp], CBP33_18530 [mcp]) + CBP33_12135 [cheW]/CBP33_15915 [cheW] activates CBP33_15925 [cheY]/CBP33_16060 [cheY], CBP33_15900 [cheB] and CBP33_04950 [cheV] by phosphorylation.
CBP33_15900 [cheB] inhibits CBP33_13950 [aer] group by demethylation.
CBP33_15910 [cheR] activates CBP33_13950 [aer] group by methylation.
Succinate/Fumarate is linked to CBP33_18290 [dctS] (relation type not given).
CBP33_18290 [dctS] activates CBP33_18285 [dctR] by phosphorylation.
CBP33_18285 [dctR] induces expression of CBP33_02800 [dctP] group (CBP33_02800 [dctP], CBP33_05730 [dctP], CBP33_05735 [dctP], CBP33_10655 [dctP], CBP33_15140 [dctP]), CBP33_02810 [dctQ] group (CBP33_02810 [dctQ], CBP33_05745 [dctQ], CBP33_10660 [dctQ], CBP33_15135 [dctQ]) and CBP33_02805 [dctM] group (CBP33_02805 [dctM], CBP33_05740 [dctM], CBP33_10665 [dctM], CBP33_15130 [dctM]).
Tetrathionate is linked to CBP33_18035 [ttrS] (relation type not given).
CBP33_14010 [algZ] activates CBP33_14015 [algR] by phosphorylation.
CBP33_02240 [regB] activates CBP33_02235 [regA] by phosphorylation.
CBP33_02235 [regA] induces expression of CBP33_03475 [CYC] group (CBP33_03475 [CYC], CBP33_07545 [CYC], CBP33_13560 [CYC], CBP33_14955 [CYC]), CBP33_15110 [UQCRFS1], CBP33_15105 [CYTB], CBP33_15100 [CYC1], CBP33_07615 [ccoN], CBP33_07620 [ccoO], CBP33_07625 [ccoQ] and CBP33_07630 [ccoP].
CBP33_16100 [flgM] inhibits fliA.

## Genes
CBP33_12330: phosphate regulon sensor histidine kinase PhoR [K07636; EC 2.7.13.3]
CBP33_12335: phosphate regulon transcriptional regulatory protein PhoB [K07657]
CBP33_03710: alkaline phosphatase [K01113; EC 3.1.3.1]
CBP33_12890: alkaline phosphatase [K01113; EC 3.1.3.1]
CBP33_12360: phosphate ABC transporter substrate-binding protein PstS [K02040]
CBP33_14440: phosphate ABC transporter substrate-binding protein PstS [K02040]
CBP33_07920: two-component sensor histidine kinase [K07638; EC 2.7.13.3]
CBP33_07925: two-component system response regulator OmpR [K07659]
CBP33_13840: serine peptidase [K04771; EC 3.4.21.107]
CBP33_06075: two-component sensor histidine kinase [K07642; EC 2.7.13.3]
CBP33_06080: two-component system response regulator BaeR [K07664]
CBP33_05855: efflux transporter periplasmic adaptor subunit [K07799]
CBP33_05860: multidrug transporter subunit MdtB [K07788]
CBP33_05865: multidrug transporter subunit MdtC [K07789]
CBP33_06975: two-component sensor histidine kinase [K07644; EC 2.7.13.3]
CBP33_07330: two-component sensor histidine kinase [K07644; EC 2.7.13.3]
CBP33_06980: DNA-binding response regulator [K07665]
CBP33_07325: DNA-binding response regulator [K07665]
CBP33_07070: transporter [K07796]
CBP33_07075: efflux transporter periplasmic adaptor subunit [K07798]
CBP33_07080: CusA/CzcA family heavy metal efflux RND transporter [K07787]
CBP33_04530: hydroxyisourate hydrolase [K07127; EC 3.5.2.17]
CBP33_15405: mononuclear molybdenum enzyme YedY [K07147; EC 1.8.-.-]
CBP33_15400: sulfoxide reductase heme-binding subunit YedZ [K17247]
CBP33_03305: hypothetical protein [K07645; EC 2.7.13.3]
CBP33_03310: DNA-binding response regulator [K07666]
CBP33_05695: flagellar transcriptional regulator FlhD [K02403]
CBP33_05690: transcriptional regulator FlhC [K02402]
CBP33_16040: flagellin [K02406]
CBP33_16045: flagellin [K02406]
fliA (CBP33_16090): RNA polymerase sigma factor FliA [K02405]
CBP33_16050: flagellar motor stator protein MotA [K02556]
CBP33_02685: sensor histidine kinase [K07649; EC 2.7.13.3]
CBP33_06650: sensor histidine kinase [K07649; EC 2.7.13.3]
CBP33_06655: two-component system response regulator [K07774]
CBP33_06670: tripartite tricarboxylate transporter TctA [K07793]
CBP33_16330: hypothetical protein [K07793]
CBP33_06665: tripartite tricarboxylate transporter TctB [K07794]
CBP33_16335: hypothetical protein [K07794]
CBP33_06660: C4-dicarboxylate ABC transporter substrate-binding protein [K07795]
CBP33_04005: heme A synthase [K02259; EC 1.17.99.9]
CBP33_00005: chromosomal replication initiation protein DnaA [K02313]
CBP33_03690: D-Ala-D-Ala dipeptidase [K08641; EC 3.4.13.22]
CBP33_00635: CoA ester lyase [K01644; EC 4.1.3.34]
CBP33_06320: CoA ester lyase [K01644; EC 4.1.3.34]
CBP33_14010: sensor histidine kinase [K08082; EC 2.7.13.3]
CBP33_14015: DNA-binding response regulator [K08083]
CBP33_01790: histidine kinase [K07673; EC 2.7.13.3]
CBP33_01795: DNA-binding response regulator [K07684]
CBP33_13515: DNA-binding response regulator [K07684]
CBP33_01810: nitrate reductase subunit alpha [K00370; EC 1.7.5.1, 1.7.99.-]
CBP33_01815: nitrate reductase subunit beta [K00371; EC 1.7.5.1, 1.7.99.-]
CBP33_01825: respiratory nitrate reductase subunit gamma [K00374; EC 1.7.5.1, 1.7.99.-]
CBP33_01820: nitrate reductase molybdenum cofactor assembly chaperone [K00373]
CBP33_04090: DNA-binding response regulator [K07689]
CBP33_15940: DNA-binding response regulator [K07689]
CBP33_11065: [protein-PII] uridylyltransferase [K00990; EC 2.7.7.59]
CBP33_12120: transcriptional regulator [K04751]
CBP33_12695: PAS domain-containing sensor histidine kinase [K07708; EC 2.7.13.3]
CBP33_12690: nitrogen regulation protein NR(I) [K07712]
CBP33_12705: type I glutamate--ammonia ligase [K01915; EC 6.3.1.2]
CBP33_01670: PAS domain-containing sensor histidine kinase [K13598; EC 2.7.13.3]
CBP33_01675: two-component system response regulator [K13599]
CBP33_06785: hypothetical protein [K07713]
CBP33_00115: acetyl-CoA acetyltransferase [K00626; EC 2.3.1.9]
CBP33_00580: acetyl-CoA acetyltransferase [K00626; EC 2.3.1.9]
CBP33_09635: acetyl-CoA acetyltransferase [K00626; EC 2.3.1.9]
CBP33_10715: acetyl-CoA acetyltransferase [K00626; EC 2.3.1.9]
CBP33_15840: acetyl-CoA acetyltransferase [K00626; EC 2.3.1.9]
CBP33_03595: PAS domain-containing sensor histidine kinase [K02668; EC 2.7.13.3]
CBP33_03590: sigma-54-dependent Fis family transcriptional regulator [K02667]
CBP33_17445: RNA polymerase factor sigma-54 [K03092]
CBP33_18415: hypothetical protein [K02650]
CBP33_18420: prepilin-type cleavage/methylation domain-containing protein [K02650]
CBP33_15910: chemotaxis protein CheR [K00575; EC 2.1.1.80]
CBP33_00175: methyl-accepting chemotaxis protein [K03406]
CBP33_00830: hypothetical protein [K03406]
CBP33_03080: chemotaxis protein [K03406]
CBP33_04870: hypothetical protein [K03406]
CBP33_05410: hypothetical protein [K03406]
CBP33_09640: chemotaxis protein [K03406]
CBP33_09685: chemotaxis protein [K03406]
CBP33_10860: methyl-accepting chemotaxis protein [K03406]
CBP33_11330: methyl-accepting chemotaxis protein [K03406]
CBP33_12140: methyl-accepting chemotaxis protein [K03406]
CBP33_13045: methyl-accepting chemotaxis protein [K03406]
CBP33_14395: methyl-accepting chemotaxis protein [K03406]
CBP33_18180: methyl-accepting chemotaxis protein [K03406]
CBP33_18530: methyl-accepting chemotaxis protein [K03406]
CBP33_13950: chemotaxis protein [K03776]
CBP33_12135: chemotaxis protein CheW [K03408]
CBP33_15915: chemotaxis protein CheW [K03408]
CBP33_15920: chemotaxis protein CheA [K03407; EC 2.7.13.3]
CBP33_15925: response regulator [K03413]
CBP33_16060: two-component system response regulator [K03413]
CBP33_15900: chemotaxis response regulator protein-glutamate methylesterase [K03412; EC 3.1.1.61, 3.5.1.44]
CBP33_04950: chemotaxis protein CheV [K03415]
CBP33_03745: chemotaxis protein [K02660]
CBP33_03740: chemotaxis protein CheW [K02659]
CBP33_03750: hybrid sensor histidine kinase/response regulator [K06596]
CBP33_03730: two-component system response regulator [K02657]
CBP33_03735: two-component system response regulator [K02658]
CBP33_18290: PAS domain-containing sensor histidine kinase [K11711; EC 2.7.13.3]
CBP33_18285: DNA-binding response regulator [K11712]
CBP33_02800: C4-dicarboxylate ABC transporter [K11688]
CBP33_05730: ABC transporter substrate-binding protein [K11688]
CBP33_05735: ABC transporter substrate-binding protein [K11688]
CBP33_10655: C4-dicarboxylate ABC transporter substrate-binding protein [K11688]
CBP33_15140: C4-dicarboxylate ABC transporter [K11688]
CBP33_02810: TRAP transporter permease DctQ [K11689]
CBP33_05745: C4-dicarboxylate ABC transporter substrate-binding protein [K11689]
CBP33_10660: TRAP transporter permease DctQ [K11689]
CBP33_15135: hypothetical protein [K11689]
CBP33_02805: C4-dicarboxylate ABC transporter [K11690]
CBP33_05740: C4-dicarboxylate ABC transporter [K11690]
CBP33_10665: C4-dicarboxylate ABC transporter permease [K11690]
CBP33_15130: C4-dicarboxylate ABC transporter [K11690]
CBP33_18035: sensor histidine kinase [K13040; EC 2.7.13.3]
CBP33_18040: DNA-binding response regulator [K14987]
CBP33_02840: amino acid ABC transporter ATP-binding protein [K10004; EC 7.4.2.1]
CBP33_02835: amino acid ABC transporter permease [K10002]
CBP33_02830: glutamate ABC transporter permease [K10003]
CBP33_02825: amino acid ABC transporter substrate-binding protein [K10001]
CBP33_02090: Crp/Fnr family transcriptional regulator [K10914]
CBP33_08930: Crp/Fnr family transcriptional regulator [K10914]
CBP33_02240: histidine kinase [K15011; EC 2.7.13.3]
CBP33_02235: two-component system response regulator [K15012]
CBP33_15110: ubiquinol-cytochrome c reductase iron-sulfur subunit [K00411; EC 7.1.1.8]
CBP33_15105: cytochrome b [K00412]
CBP33_15100: cytochrome c1 [K00413]
CBP33_03475: cytochrome C [K08738]
CBP33_07545: cytochrome C' [K08738]
CBP33_13560: cytochrome C [K08738]
CBP33_14955: hypothetical protein [K08738]
CBP33_07615: cytochrome-c oxidase, cbb3-type subunit I [K00404; EC 7.1.1.9]
CBP33_07620: cytochrome-c oxidase, cbb3-type subunit II [K00405]
CBP33_07625: CcoQ/FixQ family Cbb3-type cytochrome c oxidase assembly chaperone [K00407]
CBP33_07630: cytochrome-c oxidase, cbb3-type subunit III [K00406]
CBP33_09785: transporter [K12340]
CBP33_09970: channel protein TolC [K12340]
CBP33_17305: sugar ABC transporter substrate-binding protein [K01991]
CBP33_17320: phosphotyrosine protein phosphatase [K25307; EC 3.1.3.48]
CBP33_16100: flagellar biosynthesis anti-sigma factor FlgM [K02398]
